A KEGG organism pathway
Organism: Danio aesculapii (panther danio) (Eukaryotes > Animals > Fishes > Cypriniformes)
The steps and any description are KEGG's general ones. This genome's genes are matched to them by orthology.
Only part of this genome's gene assignments is listed here.

## Reaction sequence 1
1. Palmitoyl-CoA => trans-Hexadec-2-enoyl-CoA. Palmitoyl-CoA + FAD <=> trans-Hexadec-2-enoyl-CoA + FADH2 (R01279, EC 1.3.3.6, 1.3.8.7, 1.3.8.9). Catalysed by acyl-CoA oxidase: 130230653, acox3 (130232399); acyl-CoA dehydrogenase: acadm (130243877); very long chain acyl-CoA dehydrogenase: acadvl (130231786).
2. trans-Hexadec-2-enoyl-CoA <=> (S)-3-Hydroxyhexadecanoyl-CoA. (S)-3-Hydroxyhexadecanoyl-CoA <=> trans-Hexadec-2-enoyl-CoA + H2O (R04738, EC 4.2.1.17). Catalysed by enoyl-CoA hydratase: echs1 (130239989); enoyl-CoA hydratase / 3-hydroxyacyl-CoA dehydrogenase / 3,2-trans-enoyl-CoA isomerase: ehhadh (130235187); enoyl-CoA hydratase / long-chain 3-hydroxyacyl-CoA dehydrogenase: hadhab (130244331), hadhaa (130248028).
3. (S)-3-Hydroxyhexadecanoyl-CoA <=> 3-Oxopalmitoyl-CoA. (S)-3-Hydroxyhexadecanoyl-CoA + NAD+ <=> 3-Oxopalmitoyl-CoA + NADH + H+ (R04737, EC 1.1.1.211, 1.1.1.35). Catalysed by 3-hydroxyacyl-CoA dehydrogenase: hadh (130225660); enoyl-CoA hydratase / 3-hydroxyacyl-CoA dehydrogenase / 3,2-trans-enoyl-CoA isomerase: ehhadh; enoyl-CoA hydratase / long-chain 3-hydroxyacyl-CoA dehydrogenase: hadhab, hadhaa.
4. 3-Oxopalmitoyl-CoA <=> Tetradecanoyl-CoA + Acetyl-CoA. Tetradecanoyl-CoA + Acetyl-CoA <=> CoA + 3-Oxopalmitoyl-CoA (R03991, EC 2.3.1.16). Catalysed by acetyl-CoA acyltransferase 2: acaa2 (130233903); acetyl-CoA acyltransferase 1: acaa1 (130218792).
5. Tetradecanoyl-CoA => trans-Tetradec-2-enoyl-CoA. Tetradecanoyl-CoA + FAD <=> trans-Tetradec-2-enoyl-CoA + FADH2 (R03990, EC 1.3.3.6, 1.3.8.7, 1.3.8.9). Catalysed by acyl-CoA oxidase: 130230653, acox3; acyl-CoA dehydrogenase: acadm; very long chain acyl-CoA dehydrogenase: acadvl.
6. trans-Tetradec-2-enoyl-CoA <=> (S)-3-Hydroxytetradecanoyl-CoA. (S)-3-Hydroxytetradecanoyl-CoA <=> trans-Tetradec-2-enoyl-CoA + H2O (R04740, EC 4.2.1.17). Catalysed by enoyl-CoA hydratase: echs1; enoyl-CoA hydratase / 3-hydroxyacyl-CoA dehydrogenase / 3,2-trans-enoyl-CoA isomerase: ehhadh; enoyl-CoA hydratase / long-chain 3-hydroxyacyl-CoA dehydrogenase: hadhab, hadhaa.
7. (S)-3-Hydroxytetradecanoyl-CoA <=> 3-Oxotetradecanoyl-CoA. (S)-3-Hydroxytetradecanoyl-CoA + NAD+ <=> 3-Oxotetradecanoyl-CoA + NADH (R04739, EC 1.1.1.211, 1.1.1.35). Catalysed by 3-hydroxyacyl-CoA dehydrogenase: hadh; enoyl-CoA hydratase / 3-hydroxyacyl-CoA dehydrogenase / 3,2-trans-enoyl-CoA isomerase: ehhadh; enoyl-CoA hydratase / long-chain 3-hydroxyacyl-CoA dehydrogenase: hadhab, hadhaa.
8. 3-Oxotetradecanoyl-CoA <=> Lauroyl-CoA + Acetyl-CoA. Lauroyl-CoA + Acetyl-CoA <=> CoA + 3-Oxotetradecanoyl-CoA (R03858, EC 2.3.1.16). Catalysed by acetyl-CoA acyltransferase 2: acaa2; acetyl-CoA acyltransferase 1: acaa1.
9. Lauroyl-CoA => 2-trans-Dodecenoyl-CoA. Lauroyl-CoA + FAD <=> 2-trans-Dodecenoyl-CoA + FADH2 (R03857, EC 1.3.3.6, 1.3.8.7). Catalysed by acyl-CoA oxidase: 130230653, acox3; acyl-CoA dehydrogenase: acadm.
10. 2-trans-Dodecenoyl-CoA <=> (S)-3-Hydroxydodecanoyl-CoA. (S)-3-Hydroxydodecanoyl-CoA <=> 2-trans-Dodecenoyl-CoA + H2O (R04170, EC 4.2.1.17). Catalysed by enoyl-CoA hydratase: echs1; enoyl-CoA hydratase / 3-hydroxyacyl-CoA dehydrogenase / 3,2-trans-enoyl-CoA isomerase: ehhadh; enoyl-CoA hydratase / long-chain 3-hydroxyacyl-CoA dehydrogenase: hadhab, hadhaa.
11. (S)-3-Hydroxydodecanoyl-CoA <=> 3-Oxododecanoyl-CoA. (S)-3-Hydroxydodecanoyl-CoA + NAD+ <=> 3-Oxododecanoyl-CoA + NADH + H+ (R04741, EC 1.1.1.211, 1.1.1.35). Catalysed by 3-hydroxyacyl-CoA dehydrogenase: hadh; enoyl-CoA hydratase / 3-hydroxyacyl-CoA dehydrogenase / 3,2-trans-enoyl-CoA isomerase: ehhadh; enoyl-CoA hydratase / long-chain 3-hydroxyacyl-CoA dehydrogenase: hadhab, hadhaa.
12. 3-Oxododecanoyl-CoA <=> Decanoyl-CoA + Acetyl-CoA. Decanoyl-CoA + Acetyl-CoA <=> CoA + 3-Oxododecanoyl-CoA (R04742, EC 2.3.1.16). Catalysed by acetyl-CoA acyltransferase 2: acaa2; acetyl-CoA acyltransferase 1: acaa1.
13. Decanoyl-CoA => trans-Dec-2-enoyl-CoA. Decanoyl-CoA + FAD <=> trans-Dec-2-enoyl-CoA + FADH2 (R04754, EC 1.3.3.6, 1.3.8.7). Catalysed by acyl-CoA oxidase: 130230653, acox3; acyl-CoA dehydrogenase: acadm.
14. trans-Dec-2-enoyl-CoA <=> (S)-Hydroxydecanoyl-CoA. (S)-Hydroxydecanoyl-CoA <=> trans-Dec-2-enoyl-CoA + H2O (R04744, EC 4.2.1.17). Catalysed by enoyl-CoA hydratase: echs1; enoyl-CoA hydratase / 3-hydroxyacyl-CoA dehydrogenase / 3,2-trans-enoyl-CoA isomerase: ehhadh; enoyl-CoA hydratase / long-chain 3-hydroxyacyl-CoA dehydrogenase: hadhab, hadhaa.
15. (S)-Hydroxydecanoyl-CoA <=> 3-Oxodecanoyl-CoA. (S)-Hydroxydecanoyl-CoA + NAD+ <=> 3-Oxodecanoyl-CoA + NADH + H+ (R04743, EC 1.1.1.211, 1.1.1.35). Catalysed by 3-hydroxyacyl-CoA dehydrogenase: hadh; enoyl-CoA hydratase / 3-hydroxyacyl-CoA dehydrogenase / 3,2-trans-enoyl-CoA isomerase: ehhadh; enoyl-CoA hydratase / long-chain 3-hydroxyacyl-CoA dehydrogenase: hadhab, hadhaa.
16. 3-Oxodecanoyl-CoA <=> Octanoyl-CoA + Acetyl-CoA. Octanoyl-CoA + Acetyl-CoA <=> CoA + 3-Oxodecanoyl-CoA (R03778, EC 2.3.1.16). Catalysed by acetyl-CoA acyltransferase 2: acaa2; acetyl-CoA acyltransferase 1: acaa1.
17. Octanoyl-CoA => trans-Oct-2-enoyl-CoA. Octanoyl-CoA + FAD <=> trans-Oct-2-enoyl-CoA + FADH2 (R03777, EC 1.3.3.6, 1.3.8.7). Catalysed by acyl-CoA oxidase: 130230653, acox3; acyl-CoA dehydrogenase: acadm.
18. trans-Oct-2-enoyl-CoA <=> (S)-3-Hydroxyoctanoyl-CoA. (S)-3-Hydroxyoctanoyl-CoA <=> trans-Oct-2-enoyl-CoA + H2O (R04746, EC 4.2.1.17). Catalysed by enoyl-CoA hydratase: echs1; enoyl-CoA hydratase / 3-hydroxyacyl-CoA dehydrogenase / 3,2-trans-enoyl-CoA isomerase: ehhadh; enoyl-CoA hydratase / long-chain 3-hydroxyacyl-CoA dehydrogenase: hadhab, hadhaa.
19. (S)-3-Hydroxyoctanoyl-CoA <=> 3-Oxooctanoyl-CoA. (S)-3-Hydroxyoctanoyl-CoA + NAD+ <=> 3-Oxooctanoyl-CoA + NADH + H+ (R04745, EC 1.1.1.211, 1.1.1.35). Catalysed by 3-hydroxyacyl-CoA dehydrogenase: hadh; enoyl-CoA hydratase / 3-hydroxyacyl-CoA dehydrogenase / 3,2-trans-enoyl-CoA isomerase: ehhadh; enoyl-CoA hydratase / long-chain 3-hydroxyacyl-CoA dehydrogenase: hadhab, hadhaa.
20. 3-Oxooctanoyl-CoA <=> Hexanoyl-CoA + Acetyl-CoA. Hexanoyl-CoA + Acetyl-CoA <=> CoA + 3-Oxooctanoyl-CoA (R04747, EC 2.3.1.16). Catalysed by acetyl-CoA acyltransferase 2: acaa2; acetyl-CoA acyltransferase 1: acaa1.
21. Hexanoyl-CoA => trans-Hex-2-enoyl-CoA. Hexanoyl-CoA + FAD <=> trans-Hex-2-enoyl-CoA + FADH2 (R04751, EC 1.3.3.6, 1.3.8.5, 1.3.8.7). Catalysed by acyl-CoA oxidase: 130230653, acox3; acyl-CoA dehydrogenase: acadm; short-chain 2-methylacyl-CoA dehydrogenase: acadsb (130238074).
22. trans-Hex-2-enoyl-CoA <=> (S)-Hydroxyhexanoyl-CoA. (S)-Hydroxyhexanoyl-CoA <=> trans-Hex-2-enoyl-CoA + H2O (R04749, EC 4.2.1.17). Catalysed by enoyl-CoA hydratase: echs1; enoyl-CoA hydratase / 3-hydroxyacyl-CoA dehydrogenase / 3,2-trans-enoyl-CoA isomerase: ehhadh; enoyl-CoA hydratase / long-chain 3-hydroxyacyl-CoA dehydrogenase: hadhab, hadhaa.
23. (S)-Hydroxyhexanoyl-CoA <=> 3-Oxohexanoyl-CoA. (S)-Hydroxyhexanoyl-CoA + NAD+ <=> 3-Oxohexanoyl-CoA + NADH + H+ (R04748, EC 1.1.1.211, 1.1.1.35). Catalysed by 3-hydroxyacyl-CoA dehydrogenase: hadh; enoyl-CoA hydratase / 3-hydroxyacyl-CoA dehydrogenase / 3,2-trans-enoyl-CoA isomerase: ehhadh; enoyl-CoA hydratase / long-chain 3-hydroxyacyl-CoA dehydrogenase: hadhab, hadhaa.
24. 3-Oxohexanoyl-CoA <=> Butanoyl-CoA + Acetyl-CoA. Acetyl-CoA + Butanoyl-CoA <=> CoA + 3-Oxohexanoyl-CoA (R01177, EC 2.3.1.16). Catalysed by acetyl-CoA acyltransferase 2: acaa2; acetyl-CoA acyltransferase 1: acaa1.
25. Butanoyl-CoA => Crotonoyl-CoA. Butanoyl-CoA + FAD <=> FADH2 + Crotonoyl-CoA (R01175, EC 1.3.3.6, 1.3.8.7). Catalysed by acyl-CoA oxidase: 130230653, acox3; acyl-CoA dehydrogenase: acadm; short-chain 2-methylacyl-CoA dehydrogenase: acadsb.
26. Crotonoyl-CoA <=> (S)-3-Hydroxybutanoyl-CoA. (S)-3-Hydroxybutanoyl-CoA <=> Crotonoyl-CoA + H2O (R03026, EC 4.2.1.17). Catalysed by enoyl-CoA hydratase: echs1; enoyl-CoA hydratase / 3-hydroxyacyl-CoA dehydrogenase / 3,2-trans-enoyl-CoA isomerase: ehhadh; enoyl-CoA hydratase / long-chain 3-hydroxyacyl-CoA dehydrogenase: hadhab, hadhaa.
27. (S)-3-Hydroxybutanoyl-CoA <=> Acetoacetyl-CoA. (S)-3-Hydroxybutanoyl-CoA + NAD+ <=> Acetoacetyl-CoA + NADH + H+ (R01975, EC 1.1.1.35). Catalysed by 3-hydroxyacyl-CoA dehydrogenase: hadh; enoyl-CoA hydratase / 3-hydroxyacyl-CoA dehydrogenase / 3,2-trans-enoyl-CoA isomerase: ehhadh.
28. Acetoacetyl-CoA <=> Acetyl-CoA. 2 Acetyl-CoA <=> CoA + Acetoacetyl-CoA (R00238, EC 2.3.1.16). Catalysed by acetyl-CoA acyltransferase 2: acaa2; acetyl-CoA acyltransferase 1: acaa1.

## Further reactions
  Hexadecanoic acid <=> Palmitoyl-CoA. ATP + Hexadecanoic acid + CoA <=> AMP + Palmitoyl-CoA + Diphosphate (R01280, EC 6.2.1.3). Catalysed by long-chain-fatty-acid---CoA ligase: acsl6 (130214389), acsl4b (130229068), acsl1a (130231536), acsl2 (130233132), acsl5 (130238932), acsl4a (130240365), acsl3a (130241874), acsl3b (130247659).
  L-Palmitoylcarnitine => Palmitoyl-CoA. Palmitoyl-CoA + L-Carnitine <=> CoA + L-Palmitoylcarnitine (R01923, EC 2.3.1.21). Catalysed by carnitine O-palmitoyltransferase 1, liver isoform: 130218156, cpt1ab (130219095), cpt1a2b (130221277), cpt1aa (130232244), 130245496; carnitine O-palmitoyltransferase 2: cpt2 (130233605).
  Glutaryl-CoA => Crotonoyl-CoA. Glutaryl-CoA + FAD <=> FADH2 + Crotonoyl-CoA + CO2 (R02487, EC 1.3.8.6). Catalysed by glutaryl-CoA dehydrogenase: gcdhb (130220897), gcdha (130230467).
  cis,cis-3,6-Dodecadienoyl-CoA <=> trans,cis-Lauro-2,6-dienoyl-CoA (R04756, EC 5.3.3.8). Catalysed by enoyl-CoA hydratase / 3-hydroxyacyl-CoA dehydrogenase / 3,2-trans-enoyl-CoA isomerase: ehhadh.
  Aldehyde <=> Fatty acid. Aldehyde + NAD+ + H2O <=> Fatty acid + NADH + H+ (R00631, EC 1.2.1.3). Catalysed by aldehyde dehydrogenase family 9 member A1: 130233608, 130233609, aldh9a1b (130240819).
  Fatty acid => omega-Hydroxy fatty acid. Fatty acid + Oxygen + [Reduced NADPH---hemoprotein reductase] <=> omega-Hydroxy fatty acid + [Oxidized NADPH---hemoprotein reductase] + H2O (R01348, EC 1.14.14.80). Catalysed by long-chain fatty acid omega-monooxygenase: cyp2u1 (130225676).

The pathway described above: Fatty acid degradation - Danio aesculapii (panther danio)
KEGG pathway daes00071
Class: Metabolism > Lipid metabolism

## Modules complete in this genome
  beta-Oxidation, acyl-CoA synthesis (M00086)
  beta-Oxidation (M00087)
